D-alanine biosynthesis in Corynebacterium riegelii

Class: Amino-acid biosynthesis. Proteins placed by automatic annotation (unreviewed entries).

Sub-pathway: D-alanine from L-alanine
Step 1 of 1: alanine racemase (EC 5.1.1.1). Genes: AK829_07765 (A0A0K1RCE9)
  L-alanine = D-alanine [RHEA:20249]
